Organism: Miscanthus sinensis
Source: MapMan bin assignment (PLAZA 5.0)

Genes assigned to this bin (6):
Misin04G191500, Misin07G168000, Misin13G028700, Misin07G301700, Misin03G165600, Misin13G114600

MapMan bin: Protein biosynthesis > ribosome biogenesis > large ribosomal subunit (LSU) > LSU proteome > component RPL34
Identifier: 17.1.2.1.34
Parent bin: Protein biosynthesis > ribosome biogenesis > large ribosomal subunit (LSU) > LSU proteome
